Organism: Terfezia boudieri ATCC MYA-4762. Proteins placed by automatic annotation (unreviewed entries).

Sub-pathway: UMP from uridine
Step 1 of 1: uridine/cytidine kinase (EC 2.7.1.48). Genes: L211DRAFT_836006 (A0A3N4LZ17)
  cytidine + ATP = CMP + ADP + H(+) [RHEA:24674]
  uridine + ATP = UMP + ADP + H(+) [RHEA:16825]

Pathway: UMP biosynthesis via salvage pathway (pyrimidine metabolism) in Terfezia boudieri ATCC MYA-4762.
